Organism: Salegentibacter mishustinae F1, genome GCF_020310005.1 (Bacteroidota); 20 of 26 orthologous groups of one pathway present.

- AlaS, Alanyl-tRNA synthetase (COG0013; EC 6.1.1.7): LDL76_RS07485 (WP_225573928.1, 881 aa)
  tRNA(Ala) + L-alanine + ATP = L-alanyl-tRNA(Ala) + AMP + diphosphate
- AsnS, Aspartyl/asparaginyl-tRNA synthetase (COG0017; EC 6.1.1.22): LDL76_RS06650 (WP_225573812.1, 480 aa)
  tRNA(Asn) + L-asparagine + ATP = L-asparaginyl-tRNA(Asn) + AMP + diphosphate + H(+)
- ArgS, Arginyl-tRNA synthetase (COG0018; EC 6.1.1.19): LDL76_RS02370 (WP_225573152.1, 593 aa)
  tRNA(Arg) + L-arginine + ATP = L-arginyl-tRNA(Arg) + AMP + diphosphate
- AspS, Aspartyl-tRNA synthetase (COG0173; EC 6.1.1.12): LDL76_RS06540 (WP_225573793.1, 593 aa)
  tRNA(Asp) + L-aspartate + ATP = L-aspartyl-tRNA(Asp) + AMP + diphosphate
- CysS, Cysteinyl-tRNA synthetase (COG0215; EC 6.1.1.16): LDL76_RS02110 (WP_225573117.1, 494 aa)
  tRNA(Cys) + L-cysteine + ATP = L-cysteinyl-tRNA(Cys) + AMP + diphosphate
- GatA, Asp-tRNAAsn/Glu-tRNAGln amidotransferase A subunit or related amidase (COG0154; EC 6.3.5.7): LDL76_RS11040 (WP_225571789.1, 540 aa)
  L-glutamyl-tRNA(Gln) + L-glutamine + ATP + H2O = L-glutaminyl-tRNA(Gln) + L-glutamate + ADP + phosphate + H(+)
- GRS1, Glycyl-tRNA synthetase (COG0423; EC 6.1.1.14): LDL76_RS04080 (WP_225573396.1, 512 aa)
  tRNA(Gly) + glycine + ATP = glycyl-tRNA(Gly) + AMP + diphosphate
- HisS, Histidyl-tRNA synthetase (COG0124; EC 6.1.1.21): LDL76_RS12965 (WP_225572093.1, 456 aa)
  tRNA(His) + L-histidine + ATP = L-histidyl-tRNA(His) + AMP + diphosphate + H(+)
- IleS, Isoleucyl-tRNA synthetase (COG0060; EC 6.1.1.5): LDL76_RS06125 (WP_225573733.1, 1133 aa)
  tRNA(Ile) + L-isoleucine + ATP = L-isoleucyl-tRNA(Ile) + AMP + diphosphate
- LeuS, Leucyl-tRNA synthetase (COG0495; EC 6.1.1.4): LDL76_RS06985 (WP_225573865.1, 938 aa)
  tRNA(Leu) + L-leucine + ATP = L-leucyl-tRNA(Leu) + AMP + diphosphate
- LysU, Lysyl-tRNA synthetase (class II) (COG1190; EC 6.1.1.6): LDL76_RS07350 (WP_225573912.1, 563 aa)
  tRNA(Lys) + L-lysine + ATP = L-lysyl-tRNA(Lys) + AMP + diphosphate
- MetG, Methionyl-tRNA synthetase (COG0143; EC 6.1.1.10): LDL76_RS06465 (WP_225573780.1, 695 aa)
  tRNA(Met) + L-methionine + ATP = L-methionyl-tRNA(Met) + AMP + diphosphate
- PheS, Phenylalanyl-tRNA synthetase alpha subunit (COG0016; EC 6.1.1.20): LDL76_RS04640 (WP_225573486.1, 339 aa)
  tRNA(Phe) + L-phenylalanine + ATP = L-phenylalanyl-tRNA(Phe) + AMP + diphosphate + H(+)
- PheT, Phenylalanyl-tRNA synthetase beta subunit (COG0072; EC 6.1.1.20): LDL76_RS01330 (WP_225573004.1, 808 aa)
  tRNA(Phe) + L-phenylalanine + ATP = L-phenylalanyl-tRNA(Phe) + AMP + diphosphate + H(+)
- ProS, Prolyl-tRNA synthetase (COG0442; EC 6.1.1.15): LDL76_RS10275 (WP_225571674.1, 492 aa)
  tRNA(Pro) + L-proline + ATP = L-prolyl-tRNA(Pro) + AMP + diphosphate
- SerS, Seryl-tRNA synthetase (COG0172; EC 6.1.1.11): LDL76_RS04205 (WP_225573415.1, 423 aa)
  (1) tRNA(Ser) + L-serine + ATP = L-seryl-tRNA(Ser) + AMP + diphosphate + H(+). (2) tRNA(Sec) + L-serine + ATP = L-seryl-tRNA(Sec) + AMP + diphosphate + H(+)
- TrpS, Tryptophanyl-tRNA synthetase (COG0180; EC 6.1.1.2): LDL76_RS05625 (WP_225573637.1, 322 aa)
  tRNA(Trp) + L-tryptophan + ATP = L-tryptophyl-tRNA(Trp) + AMP + diphosphate + H(+)
- TyrS, Tyrosyl-tRNA synthetase (COG0162; EC 6.1.1.1): LDL76_RS06740 (WP_225573826.1, 431 aa)
  tRNA(Tyr) + L-tyrosine + ATP = L-tyrosyl-tRNA(Tyr) + AMP + diphosphate + H(+)
- ThrS, Threonyl-tRNA synthetase (COG0441; EC 6.1.1.3): LDL76_RS00110 (WP_225572802.1, 648 aa)
  tRNA(Thr) + L-threonine + ATP = L-threonyl-tRNA(Thr) + AMP + diphosphate + H(+)
- ValS, Valyl-tRNA synthetase (COG0525; EC 6.1.1.9): LDL76_RS10495 (WP_225571705.1, 876 aa)
  tRNA(Val) + L-valine + ATP = L-valyl-tRNA(Val) + AMP + diphosphate
Not found in this genome: GatB (COG0064), GatC (COG0721), GlyS (COG0751), GlyQ (COG0752), LysS (COG1384), SepRS (COG2024)

Pathway or system: Aminoacyl-tRNA synthetases.
